Organism: Cytobacillus kochii. Proteins placed by automatic annotation (unreviewed entries).

Member: purine-nucleoside phosphorylase (EC 2.4.2.1). Genes: CKF48_18570 (A0A248TLX9)
  a purine 2'-deoxy-D-ribonucleoside + phosphate = a purine nucleobase + 2-deoxy-alpha-D-ribose 1-phosphate [RHEA:36431]

Pathway: purine nucleoside salvage (purine metabolism) in Cytobacillus kochii.
